# Nucleotide metabolism > deoxynucleotides

Organism: Sorghum bicolor
Source: MapMan bin assignment (PLAZA 5.0)

Nucleotide metabolism > deoxynucleotides > biosynthesis (5):
- LOC8065749 (ribonucleoside-diphosphate reductase small chain)
- LOC8070903 (ribonucleoside-diphosphate reductase large subunit)
- LOC8060204 (ribonucleoside-diphosphate reductase small chain)
- LOC8084665 (ribonucleoside-diphosphate reductase large subunit)
- LOC8068714 (bifunctional dihydrofolate reductase-thymidylate synthase)

Nucleotide metabolism > deoxynucleotides > salvage pathway (9):
LOC110430365 LOC8058066 LOC8061000 LOC8063548 LOC8066225 LOC8068811 LOC8080696 LOC8081824 Sobic.009G148200

Nucleotide metabolism > deoxynucleotides > catabolism (3):
- LOC8079248 (deoxycytidylate deaminase)
- LOC8056741 (deoxyuridine 5'-triphosphate nucleotidohydrolase)
- LOC8070465 (deoxynucleoside triphosphate triphosphohydrolase SAMHD1 homolog)

Identifier: 6.3
Parent bin: Nucleotide metabolism
Child terms with annotated genes: Nucleotide metabolism > deoxynucleotides > biosynthesis (5); Nucleotide metabolism > deoxynucleotides > salvage pathway (9); Nucleotide metabolism > deoxynucleotides > catabolism (3)
